Redox homeostasis > thiol-based redox regulation > thioredoxin activities > H-type thioredoxin
Avicennia marina, MapMan bin assignment (PLAZA 5.0)

Identifier: 10.4.3.2
Parent bin: Redox homeostasis > thiol-based redox regulation > thioredoxin activities

Genes assigned to this bin (14):
- MSTRG.11523
- MSTRG.27251
- MSTRG.7836
- MSTRG.15489
- MSTRG.1242
- MSTRG.22318
- MSTRG.12952
- MSTRG.5484
- MSTRG.18933
- MSTRG.663
- MSTRG.2364
- MSTRG.665
- MSTRG.23268
- MSTRG.24273
